A KEGG organism pathway
Organism: Apodemus sylvaticus (European woodmouse) (Eukaryotes > Animals > Mammals > Rodents)
Derived from the reference map by orthology, which does not show that the pathway is active here.

[Interactions and regulation (reference wiring, genes placed by orthology)]
- The complex of C1s + C1qa/C1qb/C1qc + C1r activates the complex of C4a + C2.
- The complex of C4a + C2 activates C3.
- Cd80/Cd86 activates Cd28.
- 127669415 [MHC2] group (127669415 [MHC2], 127669417 [MHC2], 127669418 [MHC2], 127669419 [MHC2], 127669420 [MHC2], 127669421 [MHC2]) activates 127690734 [TRAV].
- Cd40lg activates Cd40.

[Genes]
- 127671163: neutrophil elastase [K01327; EC 3.4.21.37]
- C1r (127679179): complement component 1, r subcomponent [K01330; EC 3.4.21.41]
- C1s (127679180): complement component 1, s subcomponent [K01331; EC 3.4.21.42]
- C2 (127670193): complement component 2 [K01332; EC 3.4.21.43]
- Tnf (127669947): tumor necrosis factor superfamily, member 2 [K03156]
- Cd40 (127686254): tumor necrosis factor receptor superfamily member 5 [K03160]
- Cd40lg (127675403): tumor necrosis factor ligand superfamily member 5 [K03161]
- C1qa (127681496): complement C1q subcomponent subunit A [K03986]
- C1qb (127681493): complement C1q subcomponent subunit B [K03987]
- C1qc (127681495): complement C1q subcomponent subunit C [K03988]
- C4a (127670069): (RefSeq) complement C4-A [K03989]
- C3 (127693065): (RefSeq) complement C3 [K03990]
- 127685284: complement component 5 [K03994]
- C6 (127667127): complement component 6 [K03995]
- C7 (127666833): complement component 7 [K03996]
- C8a (127680030): complement component 8 subunit alpha [K03997]
- C8b (127680029): complement component 8 subunit beta [K03998]
- C8g (127685068): complement component 8 subunit gamma [K03999]
- C9 (127666892): complement component 9 [K04000]
- Ifng (127670727): interferon gamma [K04687]
- Grin2a (127693998): glutamate receptor ionotropic, NMDA 2A [K05209]
- Grin2b (127677723): glutamate receptor ionotropic, NMDA 2B [K05210]
- Cd80 (127665819): CD80 antigen [K05412]
- Cd86 (127665609): (RefSeq) T-lymphocyte activation antigen CD86 isoform X1 [K05413]
- Il10 (127697868): interleukin 10 [K05443]
- Actn4 (127672140): (RefSeq) alpha-actinin-4 [K05699]
- Actn1 (127687190): (RefSeq) alpha-actinin-1 isoform X1 [K05699]
- Fcgr3a (127697827): (RefSeq) low affinity immunoglobulin gamma Fc region receptor III-A isoform X1 [K06463]
- Cd28 (127692448): CD28 antigen [K06470]
- Fcgr1a (127682943): high affinity immunoglobulin gamma Fc receptor I [K06498]
- 127669415: HLA class II histocompatibility antigen, DO beta chain isoform X1 [K06752]
- 127669417: H-2 class II histocompatibility antigen, A-D beta chain-like [K06752]
- 127669418: H-2 class II histocompatibility antigen, I-E beta chain [K06752]
- 127669419: H-2 class II histocompatibility antigen, A-K alpha chain [K06752]
- 127669420: H-2 class II histocompatibility antigen, E-U alpha chain [K06752]
- 127669421: H-2 class II histocompatibility antigen, I-E beta chain-like [K06752]
- Trim21 (127664194): tripartite motif-containing protein 21 [K10651; EC 2.3.2.27]
- 127690734: T cell receptor alpha chain V region [K10784]
- Snrpb (127685912): small nuclear ribonucleoprotein B and B' [K11086]
- Snrpd1 (127663723): small nuclear ribonucleoprotein D1 [K11087]
- Snrpd3 (127669128): small nuclear ribonucleoprotein D3 [K11088]
- Ro60 (127697906): 60 kDa SS-A/Ro ribonucleoprotein [K11089]
- Ssb (127685437): lupus La protein [K11090]
- 127664394: core histone macro-H2A.1 isoform X1 [K11251]
- 127664445: histone H2A type 1-B-like [K11251]
- 127664453: histone H2A type 1-B-like [K11251]
- 127664455: histone H2A type 1-H-like [K11251]
- 127664456: histone H2A type 1-B [K11251]
- 127664457: histone H2A type 1-B [K11251]
- 127664458: histone H2A type 4 [K11251]
- 127664677: histone H2A.Z-like [K11251]
- 127665105: histone H2A type 1-B [K11251]
- 127665106: histone H2A type 1-B [K11251]
- 127665107: histone H2A type 1-B [K11251]
- 127665108: histone H2A type 1-B [K11251]
- 127665109: histone H2A type 1-B-like [K11251]
- 127665111: histone H2A type 1-B [K11251]
- 127665112: histone H2A type 1-H [K11251]
- 127669692: core histone macro-H2A.2 [K11251]
- 127675215: histone H2A-Bbd type 1-like [K11251]
- 127675809: histone H2A-Bbd type 2/3-like [K11251]
- 127678084: LOW QUALITY PROTEIN: histone H2A.Z-like [K11251]
- 127679356: histone H2A.J [K11251]
- 127682650: histone H2A.Z [K11251]
- 127682948: histone H2A type 2-A [K11251]
- 127682950: histone H2A type 2-A [K11251]
- 127682952: histone H2A type 2-C [K11251]
- 127682954: histone H2A type 2-B [K11251]
- 127686700: histone H2A.Z-like [K11251]
- 127689182: histone H2AX [K11251]
- 127693371: histone H2A type 3 [K11251]
- 127696101: histone H2A.V isoform X1 [K11251]
- 127664447: histone H2B type 1-C/E/F/G/I-like [K11252]
- 127664459: histone H2B type 1-A [K11252]
- 127664460: histone H2B type 1-C/E/F/G/I [K11252]
- 127664461: histone H2B type 1-C/E/F/G/I [K11252]
- 127664462: histone H2B type 1-C/E/F/G/I [K11252]
- 127665098: histone H2B type 1-C/E/F/G/I-like isoform X1 [K11252]
- 127665099: histone H2B type 1-C/E/F/G/I-like [K11252]
- 127665100: histone H2B type 1-C/E/F/G/I-like isoform X1 [K11252]
- 127665101: histone H2B type 1-C/E/F/G/I-like isoform X1 [K11252]
- 127665103: histone H2B type 1-M-like [K11252]
- 127665113: histone H2B type 1-K [K11252]
- 127665114: histone H2B type 1-C/E/F/G/I [K11252]
- 127666616: histone H2B variant L1 [K11252]
- 127675785: histone H2B type 1-B-like [K11252]
- 127682946: histone H2B type 2-F [K11252]
- 127682953: histone H2B type 1-K-like [K11252]
- 127693369: histone H2B type 3-B [K11252]
- 127693373: H2B.U histone 2 [K11252]
- 127664450: histone H3 [K11253]
- 127664451: histone H3 [K11253]
- 127664452: histone H3.1 [K11253]
- 127664470: histone H3-like [K11253]
- 127664554: uncharacterized protein LOC127664554 [K11253]
- 127665104: histone H3 [K11253]
- 127665117: uncharacterized protein LOC127665117 [K11253]
- 127665119: histone H3.1-like [K11253]
- 127671294: histone H3.3A-like [K11253]
- 127678774: histone H3.3A-like [K11253]
- 127682945: histone H3 [K11253]
- 127682949: histone H3-like [K11253]
- 127682951: histone H3-like [K11253]
- 127687897: uncharacterized protein LOC127687897 [K11253]
- H3-4 (127693370): (RefSeq) histone H3.1t [K11253]
- 127694257: histone H3.3A [K11253]
- 127697415: histone H3.3A [K11253]
- 127664465: histone H4 [K11254]
- 127664466: histone H4 [K11254]
- 127665115: histone H4 [K11254]
- 127665116: histone H4 [K11254]
- 127679357: histone H4 [K11254]
- 127679359: histone H4 [K11254]
- 127682194: histone H4 [K11254]

Name of this pathway: Systemic lupus erythematosus - Apodemus sylvaticus (European woodmouse)
KEGG pathway asyl05322
Class: Human Diseases > Immune disease
